UMP biosynthesis via salvage pathway in Thermochaetoides thermophila DSM 1495

Class: Pyrimidine metabolism. Proteins placed by automatic annotation (unreviewed entries).

Other members. Genes: CTHT_0039360 (G0S493)
